Fatty acid biosynthesis - Solicola gregarius
KEGG pathway sgrg00061
Organism: Solicola gregarius (Prokaryotes > Bacteria > Actinomycetota > Solicola)
Projected from a reference pathway through KEGG orthologs, so not all of it need apply to this organism.
Class: Metabolism > Lipid metabolism

[Fatty acid biosynthesis, initiation (module M00082, partly present)]
1. Acetyl-CoA <=> Malonyl-CoA. Reaction R00742. No gene is listed for this step.
2. Malonyl-CoA => Malonyl-[acyl-carrier protein]. Malonyl-CoA + Acyl-carrier protein <=> CoA + Malonyl-[acyl-carrier protein] (R01626, EC 2.3.1.39). Catalysed by [acyl-carrier-protein] S-malonyltransferase: L0C25_00575.
3. From the substrate of step 1: Acetyl-CoA => Acetyl-[acyl-carrier protein]. Reaction R01624. No gene is listed for this step.
4. Acetyl-[acyl-carrier protein] + Malonyl-[acyl-carrier protein] => Acetoacetyl-[acp]. Acetyl-[acyl-carrier protein] + Malonyl-[acyl-carrier protein] <=> Acetoacetyl-[acp] + CO2 + Acyl-carrier protein (R04355, EC 2.3.1.179). Catalysed by 3-oxoacyl-[acyl-carrier-protein] synthase II: fabF (L0C25_00590).
* Alternative to steps 3-4: Acetyl-CoA + Malonyl-[acyl-carrier protein] => Acetoacetyl-[acp]. Acetyl-CoA + Malonyl-[acyl-carrier protein] <=> Acetoacetyl-[acp] + CoA + CO2 (R10707, EC 2.3.1.180). Catalysed by 3-oxoacyl-[acyl-carrier-protein] synthase III: L0C25_00580.

[Further reactions]
* Acetoacetyl-[acp] <=> (3R)-3-Hydroxybutanoyl-[acyl-carrier protein]. (3R)-3-Hydroxybutanoyl-[acyl-carrier protein] + NADP+ <=> Acetoacetyl-[acp] + NADPH + H+ (R04533, EC 1.1.1.100). Catalysed by 3-oxoacyl-[acyl-carrier protein] reductase: L0C25_12765, fabG (L0C25_13625), fabG (L0C25_16325), L0C25_19245, L0C25_20450, L0C25_20925.
* Butyryl-[acp] + Malonyl-[acyl-carrier protein] => 3-Oxohexanoyl-[acp]. Butyryl-[acp] + Malonyl-[acyl-carrier protein] <=> 3-Oxohexanoyl-[acp] + CO2 + Acyl-carrier protein (R04952, EC 2.3.1.179). Catalysed by 3-oxoacyl-[acyl-carrier-protein] synthase II: fabF.
* 3-Oxohexanoyl-[acp] <=> (3R)-3-Hydroxyhexanoyl-[acyl-carrier protein]. (3R)-3-Hydroxyhexanoyl-[acyl-carrier protein] + NADP+ <=> 3-Oxohexanoyl-[acp] + NADPH + H+ (R04953, EC 1.1.1.100). Catalysed by 3-oxoacyl-[acyl-carrier protein] reductase: L0C25_12765, fabG, L0C25_19245, L0C25_20450, L0C25_20925.
* Hexanoyl-[acp] + Malonyl-[acyl-carrier protein] => 3-Oxooctanoyl-[acp]. Hexanoyl-[acp] + Malonyl-[acyl-carrier protein] <=> 3-Oxooctanoyl-[acp] + CO2 + Acyl-carrier protein (R04957, EC 2.3.1.179). Catalysed by 3-oxoacyl-[acyl-carrier-protein] synthase II: fabF.
* 3-Oxooctanoyl-[acp] <=> (3R)-3-Hydroxyoctanoyl-[acyl-carrier protein]. (3R)-3-Hydroxyoctanoyl-[acyl-carrier protein] + NADP+ <=> 3-Oxooctanoyl-[acp] + NADPH + H+ (R04536, EC 1.1.1.100). Catalysed by 3-oxoacyl-[acyl-carrier protein] reductase: L0C25_12765, fabG, L0C25_19245, L0C25_20450, L0C25_20925.
* Octanoyl-[acp] + Malonyl-[acyl-carrier protein] => 3-Oxodecanoyl-[acp]. Octanoyl-[acp] + Malonyl-[acyl-carrier protein] <=> 3-Oxodecanoyl-[acp] + CO2 + Acyl-carrier protein (R04960, EC 2.3.1.179). Catalysed by 3-oxoacyl-[acyl-carrier-protein] synthase II: fabF.
* 3-Oxodecanoyl-[acp] <=> (3R)-3-Hydroxydecanoyl-[acyl-carrier protein]. (3R)-3-Hydroxydecanoyl-[acyl-carrier protein] + NADP+ <=> 3-Oxodecanoyl-[acp] + NADPH (R04534, EC 1.1.1.100). Catalysed by 3-oxoacyl-[acyl-carrier protein] reductase: L0C25_12765, fabG, L0C25_19245, L0C25_20450, L0C25_20925.
* Decanoyl-[acp] + Malonyl-[acyl-carrier protein] => 3-Oxododecanoyl-[acp]. Decanoyl-[acp] + Malonyl-[acyl-carrier protein] <=> 3-Oxododecanoyl-[acp] + CO2 + Acyl-carrier protein (R04963, EC 2.3.1.179). Catalysed by 3-oxoacyl-[acyl-carrier-protein] synthase II: fabF.
* 3-Oxododecanoyl-[acp] <=> (3R)-3-Hydroxydodecanoyl-[acyl-carrier protein]. (3R)-3-Hydroxydodecanoyl-[acyl-carrier protein] + NADP+ <=> 3-Oxododecanoyl-[acp] + NADPH + H+ (R04964, EC 1.1.1.100). Catalysed by 3-oxoacyl-[acyl-carrier protein] reductase: L0C25_12765, fabG, L0C25_19245, L0C25_20450, L0C25_20925.
* Dodecanoyl-[acyl-carrier protein] + Malonyl-[acyl-carrier protein] => 3-Oxotetradecanoyl-[acp]. Dodecanoyl-[acyl-carrier protein] + Malonyl-[acyl-carrier protein] <=> 3-Oxotetradecanoyl-[acp] + CO2 + Acyl-carrier protein (R04726, EC 2.3.1.179). Catalysed by 3-oxoacyl-[acyl-carrier-protein] synthase II: fabF.
* 3-Oxotetradecanoyl-[acp] <=> (3R)-3-Hydroxytetradecanoyl-[acyl-carrier protein]. (3R)-3-Hydroxytetradecanoyl-[acyl-carrier protein] + NADP+ <=> 3-Oxotetradecanoyl-[acp] + NADPH + H+ (R04566, EC 1.1.1.100). Catalysed by 3-oxoacyl-[acyl-carrier protein] reductase: L0C25_12765, fabG, L0C25_19245, L0C25_20450, L0C25_20925.
* Tetradecanoyl-[acp] + Malonyl-[acyl-carrier protein] => 3-Oxohexadecanoyl-[acp]. Tetradecanoyl-[acp] + Malonyl-[acyl-carrier protein] <=> 3-Oxohexadecanoyl-[acp] + CO2 + Acyl-carrier protein (R04968, EC 2.3.1.179). Catalysed by 3-oxoacyl-[acyl-carrier-protein] synthase II: fabF.
* 3-Oxohexadecanoyl-[acp] <=> (3R)-3-Hydroxypalmitoyl-[acyl-carrier protein]. (3R)-3-Hydroxypalmitoyl-[acyl-carrier protein] + NADP+ <=> 3-Oxohexadecanoyl-[acp] + NADPH + H+ (R04543, EC 1.1.1.100). Catalysed by 3-oxoacyl-[acyl-carrier protein] reductase: L0C25_12765, fabG, L0C25_19245, L0C25_20450, L0C25_20925.
* Hexadecanoic acid => Palmitoyl-CoA. ATP + Hexadecanoic acid + CoA <=> AMP + Palmitoyl-CoA + Diphosphate (R01280, EC 6.2.1.3). Catalysed by long-chain-fatty-acid---CoA ligase: L0C25_07660, L0C25_13155, L0C25_13690, L0C25_23315.
* Acyl-[acyl-carrier protein] + Malonyl-[acyl-carrier protein] => 3-Oxoacyl-[acyl-carrier protein]. Acyl-[acyl-carrier protein] + Malonyl-[acyl-carrier protein] <=> 3-Oxoacyl-[acyl-carrier protein] + CO2 + Acyl-carrier protein (R02768, EC 2.3.1.179). Catalysed by 3-oxoacyl-[acyl-carrier-protein] synthase II: fabF.
* 3-Oxoacyl-[acyl-carrier protein] <=> (3R)-3-Hydroxyacyl-[acyl-carrier protein]. (3R)-3-Hydroxyacyl-[acyl-carrier protein] + NADP+ <=> 3-Oxoacyl-[acyl-carrier protein] + NADPH + H+ (R02767, EC 1.1.1.100). Catalysed by 3-oxoacyl-[acyl-carrier protein] reductase: L0C25_12765, fabG, L0C25_19245, L0C25_20450, L0C25_20925.
* Hexadecanoyl-[acp] + Malonyl-[acyl-carrier protein] => 3-Oxostearoyl-[acp]. Hexadecanoyl-[acp] + Malonyl-[acyl-carrier protein] <=> 3-Oxostearoyl-[acp] + Acyl-carrier protein + CO2 (R07762, EC 2.3.1.179). Catalysed by 3-oxoacyl-[acyl-carrier-protein] synthase II: fabF.
* 3-Oxostearoyl-[acp] <=> (3R)-3-Hydroxyoctadecanoyl-[acyl-carrier protein]. 3-Oxostearoyl-[acp] + NADPH + H+ <=> (3R)-3-Hydroxyoctadecanoyl-[acyl-carrier protein] + NADP+ (R07763, EC 1.1.1.100). Catalysed by 3-oxoacyl-[acyl-carrier protein] reductase: L0C25_12765, fabG, L0C25_19245, L0C25_20450, L0C25_20925.
* Long-chain fatty acid => Long-chain acyl-CoA. ATP + Long-chain fatty acid + CoA <=> AMP + Diphosphate + Long-chain acyl-CoA (R00390, EC 6.2.1.3). Catalysed by long-chain-fatty-acid---CoA ligase: L0C25_07660, L0C25_13155, L0C25_13690, L0C25_23315.

[Other genes on the map]
* L0C25_00585: acyl carrier protein [K02078]

[Modules complete in this genome]
* beta-Oxidation, acyl-CoA synthesis (M00086)
